# Protein biosynthesis > ribosome biogenesis > small ribosomal subunit (SSU) > SSU proteome > component RPS13

Organism: Medicago truncatula
Source: MapMan bin assignment (PLAZA 5.0)

Genes assigned to this bin (4):
Medtr4g024265 Medtr4g024550 Medtr4g102170 Medtr5g011910

Identifier: 17.1.3.1.14
Parent bin: Protein biosynthesis > ribosome biogenesis > small ribosomal subunit (SSU) > SSU proteome
